Plant polysaccharide degradation in Ruminococcus flavefaciens FD 1
Subsystem of AGORA2 Ruminococcus flavefaciens FD 1, a genome-scale metabolic model of Ruminococcus flavefaciens FD 1, version 2.01. It holds 4 reactions and 1 gene.

1. a-galactosidase (melibiose), EC 3.2.1.22
   H2O + Melibiose → D-Galactose + D-glucose  (cytosol)
   Genes: g.2724.peg.3722

2. a-galactosidase (stachyose), EC 3.2.1.22
   H2O + Stachyose ⇌ D-Galactose + Raffinose  (cytosol)
   Genes: g.2724.peg.3722

3. Raffinose galactohydrolase, EC 3.2.1.22
   H2O + Raffinose → D-Galactose + Sucrose  (cytosol)
   Genes: g.2724.peg.3722

4. Pectin degradation, extracellular, EC 3.2.1.15
   390 H2O + H+ + pectins → 390 D-Galacturonate + 195 methanol  (extracellular space)